One subsystem of Path2Models BMID000000142467, a genome-scale metabolic model of Oryza sativa subsp. japonica: 5 reactions and 7 genes.
The model assigns no subsystems; reactions are grouped by the KEGG pathway of their KEGG reaction, so a group may be only a fragment of its pathway. Arrows are two-way because the pipeline did not curate directions.

- CO(2) + succinate(2-) + GA29 <-> gibberellin A20(1-) + 2-oxoglutarate + dioxygen in the intracellular. (gibberellin-1),2-oxoglutarate:oxygen oxidoreductase (2beta-hydroxylating) (EC 1.14.11.-, 1.14.11.13), encoded by Os01t0209700_01 or Os01t0757200_01 or Os05t0208550_00 or Os05t0514600_01 or Os05t0560900_02. KEGG R03809.
- CO(2) + succinate(2-) + gibberellin A8 <-> gibberellin A1(1-) + 2-oxoglutarate + dioxygen in the intracellular. (Gibberellin-1),2-oxoglutarate:oxygen oxidoreductase (2beta-hydroxylating) (EC 1.14.11.13), encoded by Os01t0209700_01 or Os01t0757200_01 or Os05t0208550_00 or Os05t0514600_01 or Os05t0560900_02. KEGG R03008.
- CO(2) + succinate(2-) + GA51 <-> 2-oxoglutarate + gibberellin A9 + dioxygen in the intracellular. (gibberellin-1),2-oxoglutarate:oxygen oxidoreductase (2beta-hydroxylating) (EC 1.14.11.-, 1.14.11.13), encoded by Os01t0209700_01 or Os01t0757200_01 or Os05t0208550_00 or Os05t0514600_01 or Os05t0560900_02. KEGG R06337.
- CO(2) + gibberellin A4 + succinate(2-) <-> 2-oxoglutarate + gibberellin A9 + dioxygen in the intracellular. (gibberellin-20),2-oxoglutarate:oxygen oxidoreductase (3beta-hydroxylating) (EC 1.14.11.-, 1.14.11.15), encoded by Os01t0177400_01 or Os05t0178100_01. KEGG R06336.
- CO(2) + succinate(2-) + GA34 <-> gibberellin A4 + 2-oxoglutarate + dioxygen in the intracellular. (gibberellin-1),2-oxoglutarate:oxygen oxidoreductase (2beta-hydroxylating) (EC 1.14.11.-, 1.14.11.13), encoded by Os01t0209700_01 or Os01t0757200_01 or Os05t0208550_00 or Os05t0514600_01 or Os05t0560900_02. KEGG R06338.

Subsystem: Diterpenoid biosynthesis